Reactions without an EC number in the metabolic network rhea_GLOVI of Gloeobacter violaceus (strain ATCC 29082 / PCC 7421)

- N(6),N(6),N(6)-trimethyl-L-lysyl-[protein] + 3 S-adenosyl-L-homocysteine <=> L-lysyl-[protein] + 3 S-adenosyl-L-methionine [generic compartment 1]. Genes: glr2136
- [protein]-peptidylproline (omega=0) <=> [protein]-peptidylproline (omega=180) [generic compartment 1]. Genes: glr4195
